(R)-mevalonate degradation in Weissella soli

Class: Metabolic intermediate metabolism. Proteins placed by automatic annotation (unreviewed entries).

Sub-pathway: (S)-3-hydroxy-3-methylglutaryl-CoA from (R)-mevalonate
Step 1 of 1: hydroxymethylglutaryl-CoA reductase (EC 1.1.1.88). Genes: DFP99_1147 (A0A288QAR1)
  (R)-mevalonate + 2 NAD(+) + CoA = (3S)-3-hydroxy-3-methylglutaryl-CoA + 2 NADH + 2 H(+) [RHEA:14833]
